Cysteine and methionine metabolism - Microbacterium sp. No. 7
KEGG pathway mio00270
Organism: Microbacterium sp. No. 7 (Prokaryotes > Bacteria > Actinomycetota > Microbacterium)
Projected from a reference pathway through KEGG orthologs, so not all of it need apply to this organism.
Class: Metabolism > Amino acid metabolism

## Methionine biosynthesis, aspartate => homoserine => methionine (module M00017, complete in this genome)
Step 1: L-Aspartate => 4-Phospho-L-aspartate. ATP + L-Aspartate <=> ADP + 4-Phospho-L-aspartate (R00480, EC 2.7.2.4). Catalysed by aspartate kinase: AOA12_05880.
Step 2: 4-Phospho-L-aspartate => L-Aspartate 4-semialdehyde. L-Aspartate 4-semialdehyde + Orthophosphate + NADP+ <=> 4-Phospho-L-aspartate + NADPH + H+ (R02291, EC 1.2.1.11). Catalysed by aspartate-semialdehyde dehydrogenase: AOA12_05890.
Step 3: L-Aspartate 4-semialdehyde <=> L-Homoserine. L-Homoserine + NAD+ <=> L-Aspartate 4-semialdehyde + NADH + H+ (R01773, EC 1.1.1.3). Catalysed by homoserine dehydrogenase: AOA12_15220. Alternatively: L-Homoserine + NADP+ <=> L-Aspartate 4-semialdehyde + NADPH + H+ (R01775, EC 1.1.1.3). Catalysed by homoserine dehydrogenase: AOA12_15220.
Step 4: L-Homoserine <=> O-Succinyl-L-homoserine. Succinyl-CoA + L-Homoserine <=> CoA + O-Succinyl-L-homoserine (R01777, EC 2.3.1.46). Catalysed by homoserine O-acetyltransferase/O-succinyltransferase: AOA12_15560.
Step 5: O-Succinyl-L-homoserine => L-Cystathionine. O-Succinyl-L-homoserine + L-Cysteine <=> L-Cystathionine + Succinate (R03260, EC 2.5.1.48). Catalysed by cystathionine gamma-synthase: AOA12_01425.
Step 6: From the product of step 3: L-Homoserine => O-Phospho-L-homoserine. ATP + L-Homoserine <=> ADP + O-Phospho-L-homoserine (R01771, EC 2.7.1.39). Catalysed by homoserine kinase: AOA12_15215.
Step 7: O-Phospho-L-homoserine => L-Cystathionine. Reaction R13363. No gene is listed for this step.
Step 8: L-Cystathionine => L-Homocysteine. L-Cystathionine + H2O <=> L-Homocysteine + Ammonia + Pyruvate (R01286, EC 4.4.1.13). Catalysed by cysteine-S-conjugate beta-lyase: AOA12_00100, AOA12_12795.
Step 9: L-Homocysteine => L-Methionine. 5-Methyltetrahydrofolate + L-Homocysteine <=> Tetrahydrofolate + L-Methionine (R00946, EC 2.1.1.13). Catalysed by 5-methyltetrahydrofolate--homocysteine methyltransferase: AOA12_16900. Alternatively: 5-Methyltetrahydropteroyltri-L-glutamate + L-Homocysteine <=> Tetrahydropteroyltri-L-glutamate + L-Methionine (R04405, EC 2.1.1.14). Catalysed by 5-methyltetrahydropteroyltriglutamate--homocysteine methyltransferase: AOA12_14380.

## Methionine degradation (module M00035, complete in this genome)
Step 1: L-Methionine => S-Adenosyl-L-methionine. Orthophosphate + Diphosphate + S-Adenosyl-L-methionine <=> ATP + L-Methionine + H2O (R00177, EC 2.5.1.6). Catalysed by S-adenosylmethionine synthetase: AOA12_09800.
Step 2: S-Adenosyl-L-methionine => S-Adenosyl-L-homocysteine. S-Adenosyl-L-methionine + DNA cytosine <=> S-Adenosyl-L-homocysteine + 5-Methylcytosine in DNA (R04858, EC 2.1.1.37). Catalysed by DNA (cytosine-5)-methyltransferase 1: AOA12_05965, AOA12_20170.
Step 3: S-Adenosyl-L-homocysteine => L-Homocysteine. S-Adenosyl-L-homocysteine + H2O <=> Adenosine + L-Homocysteine (R00192, EC 3.13.2.1). Catalysed by adenosylhomocysteinase: AOA12_05615.
Step 4: L-Serine + L-Homocysteine => L-Cystathionine. L-Serine + L-Homocysteine <=> L-Cystathionine + H2O (R01290, EC 4.2.1.22). Catalysed by cystathionine beta-synthase: AOA12_01490.

## Cysteine biosynthesis, serine => cysteine (module M00021, complete in this genome)
Step 1: L-Serine <=> O-Acetyl-L-serine. L-Serine + Acetyl-CoA <=> O-Acetyl-L-serine + CoA (R00586, EC 2.3.1.30). Catalysed by serine O-acetyltransferase: AOA12_15175.
Step 2: O-Acetyl-L-serine + Hydrogen sulfide => L-Cysteine. O-Acetyl-L-serine + Hydrogen sulfide <=> L-Cysteine + Acetate (R00897, EC 2.5.1.47). Catalysed by cysteine synthase: AOA12_04220, AOA12_15170.

## Further reactions
Methanethiol => L-Methionine. O-Acetyl-L-homoserine + Methanethiol <=> L-Methionine + Acetate (R00651, EC 2.5.1.49). Catalysed by O-acetylhomoserine (thiol)-lyase: AOA12_15555, AOA12_17755.
L-Homoserine => O-Acetyl-L-homoserine. Acetyl-CoA + L-Homoserine <=> CoA + O-Acetyl-L-homoserine (R01776, EC 2.3.1.31). Catalysed by homoserine O-acetyltransferase/O-succinyltransferase: AOA12_15560.
O-Acetyl-L-homoserine => L-Homocysteine. O-Acetyl-L-homoserine + Hydrogen sulfide <=> L-Homocysteine + Acetate (R01287, EC 2.5.1.49). Catalysed by O-acetylhomoserine (thiol)-lyase: AOA12_15555, AOA12_17755.
O-Acetyl-L-homoserine => L-Homocysteine. O-Acetyl-L-homoserine + Thiosulfate + Thioredoxin + H+ <=> L-Homocysteine + Sulfite + Thioredoxin disulfide + Acetate (R02026). Catalysed by cystathionine gamma-synthase: AOA12_01425; O-acetylhomoserine (thiol)-lyase: AOA12_15555, AOA12_17755.
O-Acetyl-L-homoserine => L-Cystathionine. O-Acetyl-L-homoserine + L-Cysteine <=> L-Cystathionine + Acetate (R03217, EC 2.5.1.48). Catalysed by cystathionine gamma-synthase: AOA12_01425.
O-Succinyl-L-homoserine => 2-Oxobutanoate. O-Succinyl-L-homoserine + H2O <=> 2-Oxobutanoate + Succinate + Ammonia (R00999, EC 2.5.1.48). Catalysed by cystathionine gamma-synthase: AOA12_01425.
2-Oxobutanoate <=> (S)-2-Aminobutanoate. (S)-2-Aminobutanoate + 2-Oxoglutarate <=> 2-Oxobutanoate + L-Glutamate (R10991, EC 2.6.1.42). Catalysed by branched-chain amino acid aminotransferase: AOA12_09090.
O-Succinyl-L-homoserine => L-Homocysteine. O-Succinyl-L-homoserine + Hydrogen sulfide <=> L-Homocysteine + Succinate (R01288, EC 2.5.1.48). Catalysed by cystathionine gamma-synthase: AOA12_01425.
L-Cysteine <=> Pyruvate. L-Cysteine + H2O <=> Hydrogen sulfide + Pyruvate + Ammonia (R00782, EC 4.4.1.13). Catalysed by cysteine-S-conjugate beta-lyase: AOA12_00100, AOA12_12795.
3-Sulfino-L-alanine => 3-Sulfinylpyruvate. 3-Sulfino-L-alanine + 2-Oxoglutarate <=> 3-Sulfinylpyruvate + L-Glutamate (R02619, EC 2.6.1.1). Catalysed by aspartate aminotransferase: AOA12_16030.
Mercaptopyruvate => 3-Mercaptolactate. 3-Mercaptolactate + NAD+ <=> Mercaptopyruvate + NADH + H+ (R03104, EC 1.1.1.27). Catalysed by L-lactate dehydrogenase: AOA12_19580.
Mercaptopyruvate => Pyruvate. Mercaptopyruvate + Thioredoxin <=> Hydrogen sulfide + Pyruvate + Thioredoxin disulfide (R03105, EC 2.8.1.2). Catalysed by thiosulfate/3-mercaptopyruvate sulfurtransferase: AOA12_04160, AOA12_17740.
L-Cysteine <=> Mercaptopyruvate. L-Cysteine + 2-Oxoglutarate <=> Mercaptopyruvate + Glutamate (R00896, EC 2.6.1.1). Catalysed by aspartate aminotransferase: AOA12_16030.
L-Cysteate <=> 3-Sulfopyruvate. L-Cysteate + 2-Oxoglutarate <=> 3-Sulfopyruvate + L-Glutamate (R02433, EC 2.6.1.1). Catalysed by aspartate aminotransferase: AOA12_16030.
D-Cysteine => Pyruvate. D-Cysteine + H2O <=> Hydrogen sulfide + Ammonia + Pyruvate (R01874, EC 4.4.1.15). Catalysed by D-cysteine desulfhydrase: AOA12_04185.
L-Cystine => Thiocysteine. L-Cystine + H2O <=> Pyruvate + Ammonia + Thiocysteine (R02408, EC 4.4.1.13). Catalysed by cysteine-S-conjugate beta-lyase: AOA12_00100, AOA12_12795.
L-Serine => Dehydroalanine. L-Serine <=> Dehydroalanine + H2O (R00590, EC 4.3.1.17). Catalysed by L-serine dehydratase: AOA12_01460, AOA12_08300.
O-Phospho-L-serine <=> 3-Phosphonooxypyruvate. O-Phospho-L-serine + 2-Oxoglutarate <=> 3-Phosphonooxypyruvate + L-Glutamate (R04173, EC 2.6.1.52). Catalysed by phosphoserine aminotransferase: AOA12_06990.
3-Phosphonooxypyruvate <=> 3-Phospho-D-glycerate. 3-Phospho-D-glycerate + NAD+ <=> 3-Phosphonooxypyruvate + NADH + H+ (R01513, EC 1.1.1.95). Catalysed by D-3-phosphoglycerate dehydrogenase / 2-oxoglutarate reductase: AOA12_09080.
O-Phospho-L-serine => L-Cysteine. O-Phospho-L-serine + Hydrogen sulfide <=> L-Cysteine + Orthophosphate (R07274, EC 2.5.1.47). Catalysed by cysteine synthase: AOA12_04220, AOA12_15170.
1-Aminocyclopropane-1-carboxylate => 2-Oxobutanoate. 1-Aminocyclopropane-1-carboxylate + H2O <=> 2-Oxobutanoate + Ammonia (R00997, EC 3.5.99.7). Catalysed by 1-aminocyclopropane-1-carboxylate deaminase: AOA12_15015.
(2R)-3-Sulfolactate <=> 3-Sulfopyruvate. (2R)-3-Sulfolactate + NAD+ <=> 3-Sulfopyruvate + NADH + H+ (R07136, EC 1.1.1.37). Catalysed by malate dehydrogenase: AOA12_21275.

## Modules complete in this genome
Cysteine biosynthesis, serine => cysteine (M00021)
Methionine degradation (M00035)
Methionine biosynthesis, aspartate => homoserine => methionine (M00017)
